Organism: Medicago truncatula
Source: MapMan bin assignment (PLAZA 5.0)

Genes assigned to this bin (4):
Medtr4g096880 Medtr4g073080 Medtr2g100090 Medtr2g039250

MapMan bin: Chromatin organisation > histone chaperone activities > CAF1 histone chaperone complex > component CAF1c/MSI
Identifier: 12.2.1.3
Parent bin: Chromatin organisation > histone chaperone activities > CAF1 histone chaperone complex
